L-phenylalanine biosynthesis in Trueperella bialowiezensis

Class: Amino-acid biosynthesis. Proteins placed by automatic annotation (unreviewed entries).

Sub-pathway: phenylpyruvate from prephenate
Step 1 of 1: prephenate dehydratase (EC 4.2.1.51). Genes: pheA (NCTC13354_00902, A0A448PE28)
  prephenate + H(+) = 3-phenylpyruvate + CO2 + H2O [RHEA:21648]
